Tricarboxylic acid cycle in Pontimicrobium aquaticum

Class: Carbohydrate metabolism. Proteins placed by automatic annotation (unreviewed entries).

Sub-pathway: (S)-malate from fumarate
Step 1 of 1: fumarate hydratase (EC 4.2.1.2). Genes: fumC (E5167_11725, A0A4U0ERZ7)
  (S)-malate = fumarate + H2O [RHEA:12460]

Sub-pathway: isocitrate from oxaloacetate
Step 1 of 2: citrate synthase (unknown stereospecificity) (EC 2.3.3.16); citrate (Si)-synthase (EC 2.3.3.1). Genes: E5167_04455 (A0A4U0EYT5)
  oxaloacetate + acetyl-CoA + H2O = citrate + CoA + H(+) [RHEA:16845]
Step 2 of 2: aconitate hydratase (EC 4.2.1.3). Genes: E5167_14595 (A0A4U0EKZ0)
  citrate = D-threo-isocitrate [RHEA:10336]

Sub-pathway: succinate from succinyl-CoA (ligase route)
Step 1 of 1: succinate--CoA ligase (ADP-forming) (EC 6.2.1.5); succinate--CoA ligase (GDP-forming) (EC 6.2.1.4). Genes: sucC (E5167_13490, A0A4U0EMN6), sucD (E5167_13030, A0A4U0EPL0)
  succinate + ATP + CoA = succinyl-CoA + ADP + phosphate [RHEA:17661]
  GTP + succinate + CoA = succinyl-CoA + GDP + phosphate [RHEA:22120]
